Pathway: Arginine and proline metabolism - Acinetobacter lanii
KEGG pathway alj00330
Organism: Acinetobacter lanii (Prokaryotes > Bacteria > other Gammaproteobacteria > Acinetobacter)
Projected from a reference pathway through KEGG orthologs, so not all of it need apply to this organism.
Class: Metabolism > Amino acid metabolism

[Proline biosynthesis, glutamate => proline (module M00015, complete in this genome)]
1. L-Glutamate => L-Glutamyl 5-phosphate. ATP + L-Glutamate <=> ADP + L-Glutamyl 5-phosphate (R00239, EC 2.7.2.11). Catalysed by glutamate 5-kinase: G8D99_09865.
2. L-Glutamyl 5-phosphate => L-Glutamate 5-semialdehyde. L-Glutamate 5-semialdehyde + Orthophosphate + NADP+ <=> L-Glutamyl 5-phosphate + NADPH + H+ (R03313, EC 1.2.1.41). Catalysed by glutamate-5-semialdehyde dehydrogenase: G8D99_12900.
3. L-Glutamate 5-semialdehyde <=> (S)-1-Pyrroline-5-carboxylate. L-Glutamate 5-semialdehyde <=> (S)-1-Pyrroline-5-carboxylate + H2O (R03314). Non-enzymatic.
4. (S)-1-Pyrroline-5-carboxylate <=> L-Proline. L-Proline + NADP+ <=> (S)-1-Pyrroline-5-carboxylate + NADPH + H+ (R01251, EC 1.5.1.2). Catalysed by pyrroline-5-carboxylate reductase: G8D99_12585.

[Proline degradation, proline => glutamate (module M00970, complete in this genome)]
1. L-Proline => (S)-1-Pyrroline-5-carboxylate. L-Proline + Quinone <=> (S)-1-Pyrroline-5-carboxylate + Hydroquinone (R01253, EC 1.5.5.2). Catalysed by RHH-type transcriptional regulator, proline utilization regulon repressor / proline dehydrogenase / delta 1-pyrroline-5-carboxylate dehydrogenase: putA (G8D99_06760).
2. (S)-1-Pyrroline-5-carboxylate <=> L-Glutamate 5-semialdehyde. L-Glutamate 5-semialdehyde <=> (S)-1-Pyrroline-5-carboxylate + H2O (R03314). Non-enzymatic.
3. L-Glutamate 5-semialdehyde => L-Glutamate. L-Glutamate 5-semialdehyde + NADP+ + H2O <=> L-Glutamate + NADPH + H+ (R13148, EC 1.2.1.88). Catalysed by RHH-type transcriptional regulator, proline utilization regulon repressor / proline dehydrogenase / delta 1-pyrroline-5-carboxylate dehydrogenase: putA.

[Further reactions]
N4-Acetylaminobutanal => 4-Acetamidobutanoate. N4-Acetylaminobutanal + NAD+ + H2O <=> 4-Acetamidobutanoate + NADH + H+ (R05050, EC 1.2.1.3). Catalysed by aldehyde dehydrogenase (NAD+): G8D99_09370.
gamma-L-Glutamylputrescine => gamma-Glutamyl-gamma-aminobutyraldehyde. gamma-L-Glutamylputrescine + H2O + Oxygen <=> gamma-Glutamyl-gamma-aminobutyraldehyde + Ammonia + Hydrogen peroxide (R07415, EC 1.4.3.-). Catalysed by gamma-glutamylputrescine oxidase: G8D99_01115.
(S)-1-Pyrroline-5-carboxylate <=> L-Proline. L-Proline + NAD+ <=> (S)-1-Pyrroline-5-carboxylate + NADH + H+ (R01248, EC 1.5.1.2). Catalysed by pyrroline-5-carboxylate reductase: G8D99_12585.
4-Aminobutyraldehyde => 4-Aminobutanoate. 4-Aminobutyraldehyde + NADP+ + H2O <=> 4-Aminobutanoate + NADPH + H+ (R01986, EC 1.2.1.3). Catalysed by aldehyde dehydrogenase (NAD+): G8D99_09370.
4-Aminobutyraldehyde => 4-Aminobutanoate. 4-Aminobutyraldehyde + NAD+ + H2O <=> 4-Aminobutanoate + NADH + H+ (R02549, EC 1.2.1.3). Catalysed by aldehyde dehydrogenase (NAD+): G8D99_09370.
Creatinine => N-Methylhydantoin. Creatinine + H2O <=> N-Methylhydantoin + Ammonia (R02922, EC 3.5.4.21). Catalysed by cytosine/creatinine deaminase: codA (G8D99_10385).
L-Glutamate 5-semialdehyde => L-Glutamate. L-Glutamate 5-semialdehyde + NAD+ + H2O <=> L-Glutamate + NADH + H+ (R00245, EC 1.2.1.88). Catalysed by RHH-type transcriptional regulator, proline utilization regulon repressor / proline dehydrogenase / delta 1-pyrroline-5-carboxylate dehydrogenase: putA.
(S)-1-Pyrroline-5-carboxylate => L-Glutamate. (S)-1-Pyrroline-5-carboxylate + NAD+ + 2 H2O <=> L-Glutamate + NADH + H+ (R00707, EC 1.2.1.88). Catalysed by RHH-type transcriptional regulator, proline utilization regulon repressor / proline dehydrogenase / delta 1-pyrroline-5-carboxylate dehydrogenase: putA.
L-1-Pyrroline-3-hydroxy-5-carboxylate => Hydroxyproline. Hydroxyproline + NAD+ <=> L-1-Pyrroline-3-hydroxy-5-carboxylate + NADH + H+ (R03291, EC 1.5.1.2). Catalysed by pyrroline-5-carboxylate reductase: G8D99_12585.
L-1-Pyrroline-3-hydroxy-5-carboxylate => Hydroxyproline. Hydroxyproline + NADP+ <=> L-1-Pyrroline-3-hydroxy-5-carboxylate + NADPH + H+ (R03293, EC 1.5.1.2). Catalysed by pyrroline-5-carboxylate reductase: G8D99_12585.
L-4-Hydroxyglutamate semialdehyde => L-erythro-4-Hydroxyglutamate. L-erythro-4-Hydroxyglutamate + NADH + H+ <=> L-4-Hydroxyglutamate semialdehyde + NAD+ + H2O (R05051, EC 1.2.1.88). Catalysed by RHH-type transcriptional regulator, proline utilization regulon repressor / proline dehydrogenase / delta 1-pyrroline-5-carboxylate dehydrogenase: putA.
L-erythro-4-Hydroxyglutamate => (4R)-4-Hydroxy-2-oxoglutarate. L-erythro-4-Hydroxyglutamate + 2-Oxoglutarate <=> (4R)-4-Hydroxy-2-oxoglutarate + L-Glutamate (R05052, EC 2.6.1.1). Catalysed by aspartate aminotransferase: G8D99_09965.
L-1-Pyrroline-3-hydroxy-5-carboxylate => L-erythro-4-Hydroxyglutamate. L-1-Pyrroline-3-hydroxy-5-carboxylate + NAD+ + 2 H2O <=> L-erythro-4-Hydroxyglutamate + NADH + H+ (R04444, EC 1.2.1.88). Catalysed by RHH-type transcriptional regulator, proline utilization regulon repressor / proline dehydrogenase / delta 1-pyrroline-5-carboxylate dehydrogenase: putA.
L-1-Pyrroline-3-hydroxy-5-carboxylate => L-erythro-4-Hydroxyglutamate. L-1-Pyrroline-3-hydroxy-5-carboxylate + NADP+ + 2 H2O <=> L-erythro-4-Hydroxyglutamate + NADPH + H+ (R04445, EC 1.2.1.88). Catalysed by RHH-type transcriptional regulator, proline utilization regulon repressor / proline dehydrogenase / delta 1-pyrroline-5-carboxylate dehydrogenase: putA.

[Modules complete in this genome]
Proline biosynthesis, glutamate => proline (M00015)
Proline degradation, proline => glutamate (M00970)
